Peptidoglycan recycling in Hymenobacter daecheongensis DSM 21074

Class: Cell wall biogenesis. Proteins placed by automatic annotation (unreviewed entries).

Member: anhydro-N-acetylmuramic acid kinase (EC 2.7.1.170). Genes: anmK (SAMN02745146_0014, A0A1M6LQJ0)
  1,6-anhydro-N-acetyl-beta-muramate + ATP + H2O = N-acetyl-D-muramate 6-phosphate + ADP + H(+) [RHEA:24952]
